5-methoxycarbonylmethyl-2-thiouridine-tRNA biosynthesis in Nothocercus julius

Class: tRNA modification. Proteins placed by automatic annotation (unreviewed entries).

Member: tRNA carboxymethyluridine synthase (EC 2.3.1.311). Genes: Elp3 (NOTJUL_R03970, A0A7K7WL24)
  uridine(34) in tRNA + acetyl-CoA + S-adenosyl-L-methionine + H2O = 5-(carboxymethyl)uridine(34) in tRNA + 5'-deoxyadenosine + L-methionine + CoA + 2 H(+) [RHEA:61020]
Other members. Genes: Elp6 (NOTJUL_R01392, A0A7K7VW74), Elp4 (NOTJUL_R06253, A0A7K7W6C3), Elp1 (NOTJUL_R13792, A0A7K7WIL6), Urm1 (NOTJUL_R00880, A0A7K7WNB6), Elp2 (NOTJUL_R09729, A0A7K7WRC2)
